Organism: Panicum hallii
Source: PhalliiCyc enzyme list, placed on PMN pathways by enzyme name (computationally predicted pathway/genome database)

Steps:
1. benzoate + UDP-α-D-glucose => benzoyl-β-D-glucopyranose + UDP (EC 2.4.1)
   enzyme: UDP-glucose: benzoate glucosyltransferase, encoded by Pahal.1G120400, Pahal.7G074232

Genes (2): Pahal.1G120400, Pahal.7G074232

The pathway described above is: benzoyl-β-D-glucopyranose biosynthesis

Identifier: PWY-7468
Synonyms: benzoyl-β-D-glucose biosynthesis
Pathway class: Phenylpropanoid Derivative Biosynthesis
Linked pathways: benzoate -> benzoate biosynthesis I (CoA-dependent, β-oxidative)
Evidence in the reference record: experimental
References: PMID 16995908, 22639586, 21876149, 21443624, 20835386, 10536024, 15148404, 20040536, 23532069, 23258535

Summary (from the reference record of this pathway):
Avenacins are triterpene glucosides which act as phytoalexins and allelopathic agents conferring resistance against soil-borne pathogens and influencing the development of close neighbors [PMID 10536024, 16995908]. The occurrence of the phytoalexic avenacins appears to be restricted to the genus Avena which is an expression of a highly specialized defense biochemistry. In general, triterpenes are valued compounds with a wide range of commercial applications and because of that in the focus of metabolic engineering. One of the major goals is to re-introduce lost traits of resistance into cultivated crops [PMID 22639586]. As a general rule genes in plant biochemical pathways, unlike bacterial biochemical pathways, have been regarded as unlinked. However, the avenacin biosynthesis appears to be carried out by an avenacin biosynthetic gene cluster which implies a high degree of coordination regarding avenacin synthesis, transport and sequestration, all of which must be precisely orchestrated in time and space between different cell organelles and compartments [PMID 21876149, 15148404, 21443624, 20040536]. The formation of benzoyl-β-D-glucopyranose (this pathway) as acyl-donor is critical for the biosynthesis of avenacin A-2 (see avenacin A-2 biosynthesis) and the other benzoate acylated avenacin, i.e. avenacin B-2. It has been demonstrated that the C-21 acylation of the avenacin skeleton is pivotal for the biological activity of this antimicrobial agent [PMID 20835386]. The glucosylation of benzoate is catalyzed by two glucosyltransferases, SAD10 (UGT74H5) and UGT74H6 which are capable to glucosylate both anthranilate and benzoate. SAD10 appears to be included in the avenacin biosynthetic gene cluster but UGT74H6, although catalyzing the same reaction, albeit with lower efficiency, may have other or additional biochemical functions in Avena [PMID 23258535]. Co-expression of three SAD gens, i.e. SAD9 (anthranilate N-methyltransferase), SAD10 (N-methylanthranilate glucosyltransferase) and SAD7 (des-acyl avenacin A acyltransferase) demonstrated that those SAD genes are involved in consecutive steps of the acylation of avenacin and that a loss of any of them resulted in enhanced disease susceptibility of the respective mutant [PMID 23532069].
